Organism: Malus domestica
Source: MapMan bin assignment (PLAZA 5.0)

Exoribonuclease (3):
MD09G1109200 MD12G1009000 MD14G1006500

Exoribonuclease (2):
MD15G1229000, MD02G1113900

Nuclear Targeting (NEXT) activation (6):
MD09G1082600, MD13G1234200, MD17G1073100, MD10G1003200, MD08G1247600, MD16G1238700

Degradation (2):
MD08G1160000, MD15G1133400

Poly(A) polymerase (1):
MD03G1226500

SUPERKILLER (SKI) regulation (7):
MD06G1000600, MD11G1082500, MD02G1085500, MD15G1109000, MD15G1212600, MD03G1077900, MD08G1131300

Regulatory cofactor (2):
MD09G1028200, MD17G1029800

Regulatory cofactor (1):
MD15G1126800

MapMan bin: RNA processing > RNA surveillance > exosome complex > associated co-factor activities
Identifier: 16.4.1.2
Parent bin: RNA processing > RNA surveillance > exosome complex
Child terms with annotated genes: RNA processing > RNA surveillance > exosome complex > associated co-factor activities > exoribonuclease (RRP6L) (3); RNA processing > RNA surveillance > exosome complex > associated co-factor activities > exoribonuclease (Dis3/RRP44) (2); RNA processing > RNA surveillance > exosome complex > associated co-factor activities > Nuclear Exosome Targeting (NEXT) activation complex (6); RNA processing > RNA surveillance > exosome complex > associated co-factor activities > RNA degradation surveillance factor (SOP1) (2); RNA processing > RNA surveillance > exosome complex > associated co-factor activities > poly(A) RNA polymerase (TRF4) (1); RNA processing > RNA surveillance > exosome complex > associated co-factor activities > SUPERKILLER (SKI) regulation complex (7); RNA processing > RNA surveillance > exosome complex > associated co-factor activities > regulatory cofactor (RST1) (2); RNA processing > RNA surveillance > exosome complex > associated co-factor activities > regulatory cofactor (RIPR) (1)
